Organism: Corynebacterium bovis. Proteins placed by automatic annotation (unreviewed entries).

Sub-pathway: dUMP from dCTP
Step 1 of 1: dCTP deaminase (dUMP-forming) (EC 3.5.4.30). Genes: dcd (CXF42_07750, A0A3R8PI70)
  dCTP + 2 H2O = dUMP + NH4(+) + diphosphate [RHEA:19205]

Sub-pathway: dUMP from dCTP (dUTP route)
Step 2 of 2: dUTP diphosphatase (EC 3.6.1.23). Genes: dut (CXF42_01340, A0A3R8R3Q1)
  dUTP + H2O = dUMP + diphosphate + H(+) [RHEA:10248]

Pathway: dUMP biosynthesis (pyrimidine metabolism) in Corynebacterium bovis.
